Ectoine biosynthesis in Symmachiella macrocystis

Class: Amine and polyamine biosynthesis. Proteins placed by automatic annotation (unreviewed entries).

Sub-pathway: L-ectoine from L-aspartate 4-semialdehyde
Step 1 of 3: diaminobutyrate--2-oxoglutarate transaminase (EC 2.6.1.76). Genes: ectB (CA54_22650, A0A5C6BMQ1)
  L-2,4-diaminobutanoate + 2-oxoglutarate = L-aspartate 4-semialdehyde + L-glutamate [RHEA:11160]
Step 2 of 3: diaminobutyrate acetyltransferase (EC 2.3.1.178). Genes: ectA (CA54_22660, A0A5C6BPV2)
  L-2,4-diaminobutanoate + acetyl-CoA = (2S)-4-acetamido-2-aminobutanoate + CoA + H(+) [RHEA:16901]
Step 3 of 3: ectoine synthase (EC 4.2.1.108). Genes: ectC (CA54_22640, A0A5C6BR91)
  (2S)-4-acetamido-2-aminobutanoate = L-ectoine + H2O [RHEA:17281]
